# Integrated stress response (ISR) signaling pathway - Ureibacillus thermophilus
KEGG pathway uth04156
Organism: Ureibacillus thermophilus (Prokaryotes > Bacteria > Bacilli > Ureibacillus)
Genes are placed on KEGG's reference pathway by orthology. The organism may not use every step.
Class: Cellular Processes > Cell growth and death

[Genes]
  DKZ56_12465: tRNA-Met [K14230]
  DKZ56_12475: tRNA-Met [K14230]
  DKZ56_12480: tRNA-Met [K14230]
  DKZ56_14600: tRNA-Met [K14230]
  dnaK (DKZ56_10665): molecular chaperone DnaK [K04043]
  groL (DKZ56_00730): chaperonin GroEL [K04077; EC 5.6.1.7]
